A KEGG organism pathway
Organism: Cellulosimicrobium cellulans (Prokaryotes > Bacteria > Actinomycetota > Cellulosimicrobium)
Genes are placed on KEGG's reference pathway by orthology. The organism may not use every step.

## Reactions
UDP-N-acetyl-alpha-D-glucosamine => UDP-N-acetyl-3-(1-carboxyvinyl)-D-glucosamine. Phosphoenolpyruvate + UDP-N-acetyl-alpha-D-glucosamine <=> UDP-N-acetyl-3-(1-carboxyvinyl)-D-glucosamine + Orthophosphate (R00660, EC 2.5.1.7). Catalysed by UDP-N-acetylglucosamine 1-carboxyvinyltransferase: CBR64_13815, CBR64_00970.
UDP-N-acetyl-3-(1-carboxyvinyl)-D-glucosamine => UDP-N-acetylmuramate. UDP-N-acetylmuramate + NAD+ <=> UDP-N-acetyl-3-(1-carboxyvinyl)-D-glucosamine + NADH + H+ (R03191, EC 1.3.1.98). Catalysed by UDP-N-acetylmuramate dehydrogenase: CBR64_13320.
UDP-N-acetylmuramoyl-L-alanine => UDP-N-acetylmuramoyl-L-alanyl-D-glutamate. ATP + UDP-N-acetylmuramoyl-L-alanine + D-Glutamate <=> ADP + Orthophosphate + UDP-N-acetylmuramoyl-L-alanyl-D-glutamate (R02783, EC 6.3.2.9). Catalysed by UDP-N-acetylmuramoylalanine--D-glutamate ligase: CBR64_16890.
UDP-N-acetylmuramoyl-L-alanyl-gamma-D-glutamyl-L-lysine + D-Alanyl-D-alanine => UDPMurNAc(oyl-L-Ala-D-gamma-Glu-L-Lys-D-Ala-D-Ala). ATP + UDP-N-acetylmuramoyl-L-alanyl-gamma-D-glutamyl-L-lysine + D-Alanyl-D-alanine <=> ADP + Orthophosphate + UDPMurNAc(oyl-L-Ala-D-gamma-Glu-L-Lys-D-Ala-D-Ala) (R04573, EC 6.3.2.10). Catalysed by UDP-N-acetylmuramoyl-tripeptide--D-alanyl-D-alanine ligase: CBR64_16880.
UDPMurNAc(oyl-L-Ala-D-gamma-Glu-L-Lys-D-Ala-D-Ala) + di-trans,poly-cis-Undecaprenyl phosphate => MurAc(oyl-L-Ala-D-gamma-Glu-L-Lys-D-Ala-D-Ala)-diphospho-undecaprenol. UDPMurNAc(oyl-L-Ala-D-gamma-Glu-L-Lys-D-Ala-D-Ala) + di-trans,poly-cis-Undecaprenyl phosphate <=> UMP + MurAc(oyl-L-Ala-D-gamma-Glu-L-Lys-D-Ala-D-Ala)-diphospho-undecaprenol (R05629, EC 2.7.8.13). Catalysed by phospho-N-acetylmuramoyl-pentapeptide-transferase: CBR64_16885.
MurAc(oyl-L-Ala-D-gamma-Glu-L-Lys-D-Ala-D-Ala)-diphospho-undecaprenol => Undecaprenyl-diphospho-N-acetylmuramoyl-(N-acetylglucosamine)-L-alanyl-gamma-D-glutamyl-L-lysyl-D-alanyl-D-alanine. MurAc(oyl-L-Ala-D-gamma-Glu-L-Lys-D-Ala-D-Ala)-diphospho-undecaprenol + UDP-N-acetyl-alpha-D-glucosamine <=> Undecaprenyl-diphospho-N-acetylmuramoyl-(N-acetylglucosamine)-L-alanyl-gamma-D-glutamyl-L-lysyl-D-alanyl-D-alanine + UDP (R05662, EC 2.4.1.227). Catalysed by UDP-N-acetylglucosamine--N-acetylmuramyl-(pentapeptide) pyrophosphoryl-undecaprenol N-acetylglucosamine transferase: CBR64_15410.
UDP-N-acetylmuramoyl-L-alanyl-D-glutamate => UDP-N-acetylmuramoyl-L-alanyl-gamma-D-glutamyl-meso-2,6-diaminopimelate. ATP + UDP-N-acetylmuramoyl-L-alanyl-D-glutamate + meso-2,6-Diaminoheptanedioate <=> ADP + Orthophosphate + UDP-N-acetylmuramoyl-L-alanyl-gamma-D-glutamyl-meso-2,6-diaminopimelate (R02788, EC 6.3.2.13). Catalysed by UDP-N-acetylmuramoyl-L-alanyl-D-glutamate--2,6-diaminopimelate ligase: CBR64_16875.
UDP-N-acetylmuramoyl-L-alanyl-gamma-D-glutamyl-meso-2,6-diaminopimelate + D-Alanyl-D-alanine => UDP-N-acetylmuramoyl-L-alanyl-D-glutamyl-6-carboxy-L-lysyl-D-alanyl-D-alanine. ATP + UDP-N-acetylmuramoyl-L-alanyl-gamma-D-glutamyl-meso-2,6-diaminopimelate + D-Alanyl-D-alanine <=> ADP + Orthophosphate + UDP-N-acetylmuramoyl-L-alanyl-D-glutamyl-6-carboxy-L-lysyl-D-alanyl-D-alanine (R04617, EC 6.3.2.10). Catalysed by UDP-N-acetylmuramoyl-tripeptide--D-alanyl-D-alanine ligase: CBR64_16880.
UDP-N-acetylmuramoyl-L-alanyl-D-glutamyl-6-carboxy-L-lysyl-D-alanyl-D-alanine + di-trans,poly-cis-Undecaprenyl phosphate => Undecaprenyl-diphospho-N-acetylmuramoyl-L-alanyl-D-glutamyl-meso-2,6-diaminopimeloyl-D-alanyl-D-alanine. UDP-N-acetylmuramoyl-L-alanyl-D-glutamyl-6-carboxy-L-lysyl-D-alanyl-D-alanine + di-trans,poly-cis-Undecaprenyl phosphate <=> UMP + Undecaprenyl-diphospho-N-acetylmuramoyl-L-alanyl-D-glutamyl-meso-2,6-diaminopimeloyl-D-alanyl-D-alanine (R05630, EC 2.7.8.13). Catalysed by phospho-N-acetylmuramoyl-pentapeptide-transferase: CBR64_16885.
Undecaprenyl-diphospho-N-acetylmuramoyl-L-alanyl-D-glutamyl-meso-2,6-diaminopimeloyl-D-alanyl-D-alanine => Undecaprenyl-diphospho-N-acetylmuramoyl-(N-acetylglucosamine)-L-alanyl-D-glutamyl-meso-2,6-diaminopimeloyl-D-alanyl-D-alanine. Undecaprenyl-diphospho-N-acetylmuramoyl-L-alanyl-D-glutamyl-meso-2,6-diaminopimeloyl-D-alanyl-D-alanine + UDP-N-acetyl-alpha-D-glucosamine <=> Undecaprenyl-diphospho-N-acetylmuramoyl-(N-acetylglucosamine)-L-alanyl-D-glutamyl-meso-2,6-diaminopimeloyl-D-alanyl-D-alanine + UDP (R05032, EC 2.4.1.227). Catalysed by UDP-N-acetylglucosamine--N-acetylmuramyl-(pentapeptide) pyrophosphoryl-undecaprenol N-acetylglucosamine transferase: CBR64_15410.
UDP-N-acetyl-3-(1-carboxyvinyl)-D-glucosamine => UDP-N-acetylmuramate. UDP-N-acetylmuramate + NADP+ <=> UDP-N-acetyl-3-(1-carboxyvinyl)-D-glucosamine + NADPH + H+ (R03192, EC 1.3.1.98). Catalysed by UDP-N-acetylmuramate dehydrogenase: CBR64_13320.
D-Alanine <=> D-Alanyl-D-alanine. ATP + 2 D-Alanine <=> ADP + Orthophosphate + D-Alanyl-D-alanine (R01150, EC 6.3.2.4). Catalysed by D-alanine-D-alanine ligase: CBR64_00915, CBR64_07600.
trans,trans-Farnesyl diphosphate => di-trans,poly-cis-Undecaprenyl diphosphate. trans,trans-Farnesyl diphosphate + 8 Isopentenyl diphosphate <=> di-trans,poly-cis-Undecaprenyl diphosphate + 8 Diphosphate (R06447, EC 2.5.1.31). Catalysed by undecaprenyl diphosphate synthase: CBR64_00280.
di-trans,poly-cis-Undecaprenyl diphosphate => di-trans,poly-cis-Undecaprenyl phosphate. di-trans,poly-cis-Undecaprenyl diphosphate + H2O <=> di-trans,poly-cis-Undecaprenyl phosphate + Orthophosphate (R05627, EC 3.6.1.27). Catalysed by undecaprenyl-diphosphatase: CBR64_19445.

## Other genes on the map
CBR64_16870: peptidoglycan glycosyltransferase [K03587; EC 3.4.16.4]
CBR64_07755: cell division protein FtsI [K05364]
CBR64_04140: D-alanyl-D-alanine carboxypeptidase/D-alanyl-D-alanine-endopeptidase [K07259; EC 3.4.16.4, 3.4.21.-]
CBR64_01575: hypothetical protein [K07260; EC 3.4.17.14]
CBR64_02035: hypothetical protein [K07260; EC 3.4.17.14]
CBR64_14505: hypothetical protein [K07260; EC 3.4.17.14]

This pathway is Peptidoglycan biosynthesis - Cellulosimicrobium cellulans.
KEGG pathway cceu00550
Class: Metabolism > Glycan biosynthesis and metabolism

Peptidoglycan is a macromolecule made of long aminosugar strands cross-linked by short peptides. It forms the cell wall in bacteria surrounding the cytoplasmic membrane. The glycan strands are typically comprised of repeating N-acetylglucosamine (GlcNAc) and N-acetylmuramic acid (MurNAc) disaccharides. Each MurNAc is linked to a peptide of three to five amino acid residues. Disaccharide subunits are first assembled on the cytoplasmic side of the bacterial membrane on a polyisoprenoid anchor (lipid I and II). Polymerization of disaccharide subunits by transglycosylases and cross-linking of glycan strands by transpeptidases occur on the other side of the membrane. Bacterial cell wall biosynthesis inhibitors form a major class of antibiotics.
